Non-phosphorylated Entner-Doudoroff pathway in Tolumonas auensis DSM 9187

Genome GCF_000023065.1 (Gammaproteobacteria); 6 of 11 orthologous groups present.

- Gdh, Glucose 1-dehydrogenase (COG1063; EC 1.1.1.47): TOLA_RS01190 (WP_012728452.1, 378 aa)
  (1) D-glucose + NADP(+) = D-glucono-1,5-lactone + NADPH + H(+). (2) D-glucose + NAD(+) = D-glucono-1,5-lactone + NADH + H(+)
- Gnl, Gluconolactonase (COG3386; EC 3.1.1.17): TOLA_RS11925 (WP_015879411.1, 290 aa)
  D-glucono-1,5-lactone + H2O = D-gluconate + H(+)
- GntK, Gluconate kinase (COG3265; EC 2.7.1.12): TOLA_RS01210 (WP_012728456.1, 175 aa), TOLA_RS03990 (WP_012729005.1, 174 aa)
  D-gluconate + ATP = 6-phospho-D-gluconate + ADP + H(+)
- GntF, Gluconate kinase (COG1070; EC 2.7.1.12): TOLA_RS00285 (WP_012728281.1, 481 aa), TOLA_RS05365 (WP_012729269.1, 496 aa), TOLA_RS15835 (WP_015880123.1, 489 aa)
  D-gluconate + ATP = 6-phospho-D-gluconate + ADP + H(+)
- Gad, Gluconate dehydratase (COG4948; EC 4.2.1.39): TOLA_RS02905 (WP_012728790.1, 327 aa), TOLA_RS06005 (WP_012729395.1, 401 aa), TOLA_RS13130 (WP_015879625.1, 445 aa), TOLA_RS13135 (WP_015879626.1, 444 aa)
  D-gluconate = 2-dehydro-3-deoxy-D-gluconate + H2O
- GarK, Glycerate 2-kinase (COG1929; EC 2.7.1.165): TOLA_RS13115 (WP_015879622.1, 378 aa)
  (R)-glycerate + ATP = (2R)-2-phosphoglycerate + ADP + H(+)
Not found in this genome: Gld (COG2303), CutA (COG1529), CutB (COG1319), CutC (COG2080), GckA (COG2379)
